L-lysine biosynthesis via DAP pathway in Mixia osmundae IAM 14324

Class: Amino-acid biosynthesis. Proteins placed by automatic annotation (unreviewed entries).

Sub-pathway: (S)-tetrahydrodipicolinate from L-aspartate
Step 2 of 4: aspartate-semialdehyde dehydrogenase (EC 1.2.1.11). Genes: Mo04983 (E5Q_04983, G7E639)
  L-aspartate 4-semialdehyde + phosphate + NADP(+) = 4-phospho-L-aspartate + NADPH + H(+) [RHEA:24284]
